# AA21G00315 targets

Organism: Aethionema arabicum
Source: PlantRegMap
Method: promoter scan with the factor's binding motif, no further support

Genes with the motif in their promoter (137):
AA103G00001, AA10G00383, AA10G00409, AA10G00474, AA11G00041, AA123G00079, AA144G00009, AA14G00070, AA166G00012, AA16G00017, AA17G00030, AA17G00117, AA18G00215, AA198G00017, AA19G00068, AA19G00344, AA211G00005, AA21G00052, AA21G00092, AA21G00266, AA21G00314, AA25G00033, AA25G00139, AA25G00151, AA26G00336,
AA26G00372, AA26G00389, AA26G00390, AA26G00479, AA26G00517, AA26G00719, AA26G00798, AA27G00203, AA29G00016, AA2G00099, AA2G00209, AA31G00074, AA31G00096, AA31G00196, AA31G00264, AA31G00616, AA31G00837, AA32G00018, AA32G00425, AA32G00428, AA32G00486, AA32G00518, AA32G00543, AA32G00544, AA32G00633,
AA32G00671, AA32G00726, AA32G00831, AA32G00998, AA32G01171, AA32G01183, AA32G01236, AA331G00005, AA33G00216, AA33G00281, AA33G00288, AA33G00289, AA34G00005, AA35G00054, AA39G00132, AA39G00252, AA39G00321, AA39G00506, AA39G00507, AA39G00512, AA39G00811, AA3G00021, AA40G00582, AA43G00107, AA447G00006,
AA491G00001, AA491G00007, AA4G00047, AA4G00048, AA4G00219, AA53G00261, AA53G00415, AA53G00480, AA53G00548, AA53G00549, AA53G00764, AA53G00821, AA53G00843, AA53G01111, AA53G01262, AA53G01272, AA53G01274, AA53G01337, AA57G00135, AA57G00206, AA57G00266, AA57G00298, AA57G00425, AA57G00447, AA5G00077,
AA5G00209, AA5G00244, AA5G00256, AA60G00150, AA60G00249, AA61G00259, AA61G00369, AA61G00429, AA64G00001, AA65G00061, AA65G00160, AA660G00001, AA69G00017, AA74G00026, AA7G00149, AA81G00036, AA82G00009, AA87G00016, AA87G00067, AA87G00153, AA87G00195, AA87G00196, AA87G00284, AA87G00365, AA89G00011,
AA8G00035, AA8G00203, AA8G00210, AA8G00278, AA93G00011, AA93G00033, AA93G00086, AA93G00170, AA96G00067, AA9G00007, AA9G00089, AA9G00194
